A KEGG organism pathway
Organism: Allorhizobium ampelinum (Prokaryotes > Bacteria > Alphaproteobacteria > Allorhizobium)
Genes are placed on KEGG's reference pathway by orthology. The organism may not use every step.

Reactions
  3-Hydroxyanthranilate => Cinnavalininate. 2 3-Hydroxyanthranilate + 4 Oxygen <=> Cinnavalininate + 2 Superoxide + 2 Hydrogen peroxide + 2 H+ (R02670, EC 1.11.1.21, 1.11.1.6). Catalysed by catalase: catE (Avi_5326); catalase-peroxidase: katA (Avi_5190).
  Indole-3-acetaldehyde => Indole-3-acetate. Indole-3-acetaldehyde + NAD+ + H2O <=> Indole-3-acetate + NADH + H+ (R02678, EC 1.2.1.3). Catalysed by aldehyde dehydrogenase (NAD+): Avi_8188, Avi_3559, vdh (Avi_5334), Avi_5673, vdh (Avi_5953).
  L-Tryptophan => (Indol-3-yl)acetamide. L-Tryptophan + Oxygen <=> (Indol-3-yl)acetamide + CO2 + H2O (R00679, EC 1.13.12.3). Catalysed by tryptophan 2-monooxygenase: tms1 (Avi_8288).
  (Indol-3-yl)acetamide => Indole-3-acetate. (Indol-3-yl)acetamide + H2O <=> Indole-3-acetate + Ammonia (R03096, EC 3.5.1.4, 3.5.1.-). Catalysed by amidase: Avi_7092, gatA (Avi_5271), gatA (Avi_5288); indoleacetamide hydrolase: tms2 (Avi_8287).
  3-Indoleacetonitrile => Indole-3-acetate. 3-Indoleacetonitrile + 2 H2O <=> Indole-3-acetate + Ammonia (R03093, EC 3.5.5.1). Catalysed by nitrilase: Avi_7576.
  3-Hydroxykynurenamine => 4,8-Dihydroxyquinoline. 3-Hydroxykynurenamine + Oxygen <=> 4,8-Dihydroxyquinoline + Ammonia + Hydrogen peroxide (R04907, EC 1.4.3.4). Catalysed by monoamine oxidase: Avi_2873.
  2-Oxoadipate => Glutaryl-CoA. 2-Oxoadipate + CoA + NAD+ <=> Glutaryl-CoA + CO2 + NADH + H+ (R01933, EC 1.2.1.-). Catalysed by dihydrolipoyl dehydrogenase: lpdA (Avi_2120), lpdA (Avi_4116); 2-oxoglutarate dehydrogenase E2 component (dihydrolipoamide succinyltransferase): sucB (Avi_4121).
  Glutaryl-CoA => Crotonoyl-CoA. Glutaryl-CoA + Electron-transferring flavoprotein <=> Crotonoyl-CoA + Reduced electron-transferring flavoprotein + CO2 (R02488, EC 1.3.8.6). Catalysed by glutaryl-CoA dehydrogenase: gcdH (Avi_5908).
  Crotonoyl-CoA => (S)-3-Hydroxybutanoyl-CoA. (S)-3-Hydroxybutanoyl-CoA <=> Crotonoyl-CoA + H2O (R03026, EC 4.2.1.17). Catalysed by 3-hydroxyacyl-CoA dehydrogenase / enoyl-CoA hydratase / 3-hydroxybutyryl-CoA epimerase: fadB (Avi_0597).
  (S)-3-Hydroxybutanoyl-CoA => Acetoacetyl-CoA. (S)-3-Hydroxybutanoyl-CoA + NAD+ <=> Acetoacetyl-CoA + NADH + H+ (R01975, EC 1.1.1.35). Catalysed by 3-hydroxyacyl-CoA dehydrogenase / enoyl-CoA hydratase / 3-hydroxybutyryl-CoA epimerase: fadB.
  Acetoacetyl-CoA => Acetyl-CoA. 2 Acetyl-CoA <=> CoA + Acetoacetyl-CoA (R00238, EC 2.3.1.9). Catalysed by acetyl-CoA C-acetyltransferase: Avi_0598, phbA (Avi_4344), Avi_7411.
  5-Hydroxykynurenamine => 4,6-Dihydroxyquinoline. 5-Hydroxykynurenamine + H2O + Oxygen <=> 4,6-Dihydroxyquinoline + Ammonia + Hydrogen peroxide + H2O (R04908, EC 1.4.3.4). Catalysed by monoamine oxidase: Avi_2873.
  Serotonin => 5-Hydroxyindoleacetaldehyde. Serotonin + H2O + Oxygen <=> 5-Hydroxyindoleacetaldehyde + Ammonia + Hydrogen peroxide (R02908, EC 1.4.3.4). Catalysed by monoamine oxidase: Avi_2873.
  5-Hydroxyindoleacetaldehyde => 5-Hydroxyindoleacetate. 5-Hydroxyindoleacetaldehyde + NAD+ + H2O <=> 5-Hydroxyindoleacetate + H+ + NADH (R04903, EC 1.2.1.3). Catalysed by aldehyde dehydrogenase (NAD+): Avi_8188, Avi_3559, vdh, Avi_5673.
  Tryptamine => Indole-3-acetaldehyde. Tryptamine + H2O + Oxygen <=> Indole-3-acetaldehyde + Ammonia + Hydrogen peroxide (R02173, EC 1.4.3.4). Catalysed by monoamine oxidase: Avi_2873.

This pathway is Tryptophan metabolism - Allorhizobium ampelinum.
KEGG pathway avi00380
Class: Metabolism > Amino acid metabolism
